# Non-homologous end-joining - Rosa chinensis (China rose)
KEGG pathway rcn03450
Organism: Rosa chinensis (China rose) (Eukaryotes > Plants > Eudicots > Rose family)
Derived from the reference map by orthology, which does not show that the pathway is active here.
Class: Genetic Information Processing > Replication and repair

Nonhomologous end joining (NHEJ) eliminates DNA double-strand breaks (DSBs) by direct ligation. NHEJ involves binding of the KU heterodimer to double-stranded DNA ends, recruitment of DNA-PKcs (MRX complex in yeast), processing of ends, and recruitment of the DNA ligase IV (LIG4)-XRCC4 complex, which brings about ligation. A recent study shows that bacteria accomplish NHEJ using just two proteins (Ku and DNA ligase), whereas eukaryotes require many factors. NHEJ repairs DSBs at all stages of the cell cycle, bringing about the ligation of two DNA DSBs without the need for sequence homology, and so is error-prone.

## Genes
112199887: ATP-dependent DNA helicase 2 subunit KU70 isoform X1 [K10884]
112177804: LOW QUALITY PROTEIN: ATP-dependent DNA helicase 2 subunit KU80 [K10885]
112199835: DNA polymerase lambda [K03512; EC 2.7.7.7, 4.2.99.-]
112200406: DNA polymerase lambda isoform X1 [K03512; EC 2.7.7.7, 4.2.99.-]
112198240: DNA ligase 4 [K10777; EC 6.5.1.1]
112182956: DNA repair protein XRCC4 isoform X7 [K10886]
112196186: DNA repair protein RAD50 [K10866; EC 3.6.-.-]
112167817: double-strand break repair protein MRE11 [K10865]
112195432: flap endonuclease 1 isoform X1 [K04799; EC 3.1.-.-]
